Organism: Zoysia japonica ssp. nagirizaki
Source: MapMan bin assignment (PLAZA 5.0)

Component DRE2 (2):
Zjn_sc00004.1.g13360.1.sm.mkhc, Zjn_sc00023.1.g06410.1.sm.mkhc

MapMan bin: Coenzyme metabolism > iron-sulfur cluster assembly machinery > cytosolic CIA system > assembly phase > electron donor complex
Identifier: 7.11.3.1.1
Parent bin: Coenzyme metabolism > iron-sulfur cluster assembly machinery > cytosolic CIA system > assembly phase
Child terms with annotated genes: Coenzyme metabolism > iron-sulfur cluster assembly machinery > cytosolic CIA system > assembly phase > electron donor complex > component DRE2 (2)
